neoxanthin biosynthesis

Organism: Physcomitrella patens
Source: MossCyc enzyme list, placed on PMN pathways by enzyme name (computationally predicted pathway/genome database)

Reaction steps:
1. violaxanthin => trans-neoxanthin (EC 5.3.99.9; RXN1F-155)
   enzyme: neoxanthin synthase, encoded by Pp3c3_37490, Pp3c12_21540
2. trans-neoxanthin => 9'-cis-neoxanthin (EC 5.2.1; RXN-8074)
   no enzyme is linked to this step in the database

Genes (2): Pp3c3_37490, Pp3c12_21540

Identifier: PWY-6809
Pathway class: C40 Carotenoid Biosynthesis
Linked pathways: violaxanthin -> violaxanthin, antheraxanthin and zeaxanthin interconversion
Expected taxonomic range: Viridiplantae
References: PMID 11029576, 11094161

Summary (from the reference record of this pathway):
Neoxanthin is an allenic xanthophyll recognized as the last product of carotenoid synthesis in green plants [PMID 11029576]. Neoxanthin is believed to play two key roles: i) it is a part of the light-harvesting complex (LHC) ii) it is a precursor to the plant growth hormone abscisic acid (ABA) [PMID 11094161]. Loss of neoxanthin in parasitic plants like Cuscuta, and its impact on LHC, is under investigations [PMID 14610095]. Neoxanthin synthase catalyzes the conversion of the di-epoxidated precursor violaxanthin into trans-neoxanthin. The enzyme has been isolated from Solanum tuberosum (potato) and Solanum lycopersicum (tomato)" [PMID 11029576].
